Glyoxylate and dicarboxylate metabolism in Citrobacter youngae ATCC 29220
Subsystem of AGORA2 Citrobacter youngae ATCC 29220, a genome-scale metabolic model of Citrobacter youngae ATCC 29220, version 2.01. It holds 12 reactions and 16 genes.

- Formate + NAD+ => CO2 + NADH in the cytosol. Formate Dehydrogenase (EC 1.2.1.2), encoded by (500640.5.peg.1601 and 500640.5.peg.1602 and 500640.5.peg.1603) or 500640.5.peg.3656 or (500640.5.peg.4665 and 500640.5.peg.4666 and 500640.5.peg.4667 and 500640.5.peg.4668). Rhea 15988; KEGG R00519; MetaNetX MNXR99475.
- glycolaldehyde + H2O + NAD+ <=> glycolate + 2 H+ + NADH in the cytosol. Glycolaldehyde dehydrogenase (EC 1.2.1.21), encoded by 500640.5.peg.1679. MetaNetX MNXR2565.
- glycolate + NAD+ <=> glyoxylate + H+ + NADH in the cytosol. Glycolate dehydrogenase (NAD) (EC 1.1.1.26), no gene assigned.
- CoA + H+ + L-malate <=> Acetyl-CoA + glyoxylate + H2O in the cytosol. Glyoxylate synthase, reversible (EC 2.3.3.9), encoded by 500640.5.4375_44.peg. MetaNetX MNXR3388.
- H+ + (S)-lactaldehyde + NADH <=> (S)-propane-1,2-diol + NAD+ in the cytosol. lacaldehyde reductase (S-propane-1,2-diol forming) (EC 1.1.1.77), encoded by 500640.5.peg.4205. Rhea 15936; KEGG R02258; MetaNetX MNXR95714.
- 2-phosphonatoglycolate(3-) + H2O => glycolate + phosphate in the cytosol. Phosphoglycolate Phosphatase (EC 3.1.3.18), encoded by 500640.5.peg.391. MetaNetX MNXR4193.
- H+ + L-tartrate => CO2 + D-glycerate in the cytosol. (R,R)-tartrate carboxy-lyase (D-glycerate-forming), irreversible, encoded by 500640.5.peg.1900.
- 2-Hydroxy-3-oxopropanoate + H+ + NADPH <=> D-glycerate + NADP+ in the cytosol. tartronate semialdehyde reductase, NADP (EC 1.1.1.60), encoded by 500640.5.peg.3803. MetaNetX MNXR6034.
- L-tartrate => H2O + Oxaloacetate in the cytosol. L(+)-tartrate dehydratase (EC 4.2.1.32), encoded by 500640.5.peg.3719 and 500640.5.peg.3720. MetaNetX MNXR8544.
- NAD+ + L-tartrate <=> H+ + NADH + Oxaloglycolate in the cytosol. tartrate dehydrogenase (EC 1.1.1.93), encoded by 500640.5.peg.1900. MetaNetX MNXR93883.
- NAD+ + meso-Tartrate <=> H+ + NADH + Oxaloglycolate in the cytosol. meso-Tartaric acid:NAD+ oxidoreductase (EC 1.1.1.93), encoded by 500640.5.peg.1900. MetaNetX MNXR7120.
- 2-Hydroxy-3-oxopropanoate + H+ + NADH => D-glycerate + NAD+ in the cytosol. tartronate semialdehyde reductase irreversible, encoded by 500640.5.peg.3803.

Genes: 500640.5.peg.1601, 500640.5.peg.1602, 500640.5.peg.1603, 500640.5.peg.3656, 500640.5.peg.4665, 500640.5.peg.4666, 500640.5.peg.4667, 500640.5.peg.4668, 500640.5.peg.1679, 500640.5.4375_44.peg, 500640.5.peg.4205, 500640.5.peg.391, 500640.5.peg.1900, 500640.5.peg.3719, 500640.5.peg.3720, 500640.5.peg.3803